# Nicotinate and nicotinamide metabolism - Bifidobacterium pseudocatenulatum
KEGG pathway bpsc00760
Organism: Bifidobacterium pseudocatenulatum (Prokaryotes > Bacteria > Actinomycetota > Bifidobacterium)
Genes are placed on KEGG's reference pathway by orthology. The organism may not use every step.
Class: Metabolism > Metabolism of cofactors and vitamins

[Reactions]
* Nicotinate D-ribonucleotide <=> Deamino-NAD+. ATP + Nicotinate D-ribonucleotide <=> Diphosphate + Deamino-NAD+ (R03005, EC 2.7.7.18). Catalysed by nicotinate-nucleotide adenylyltransferase: BBPC_1001.
* Deamino-NAD+ => NAD+. ATP + Deamino-NAD+ + L-Glutamine + H2O <=> AMP + Diphosphate + NAD+ + L-Glutamate (R00257, EC 6.3.5.1). Catalysed by NAD+ synthase (glutamine-hydrolysing): BBPC_1113.
* Nicotinate D-ribonucleotide <=> Nicotinate. Nicotinate D-ribonucleotide + Diphosphate + ADP + Orthophosphate <=> Nicotinate + 5-Phospho-alpha-D-ribose 1-diphosphate + ATP + H2O + H+ (R01724, EC 6.3.4.21). Catalysed by nicotinate phosphoribosyltransferase: BBPC_0239.
* Nicotinate D-ribonucleotide => Nicotinate D-ribonucleoside. Nicotinate D-ribonucleotide + H2O <=> Nicotinate D-ribonucleoside + Orthophosphate (R03346, EC 3.1.3.5). Catalysed by 5'-nucleotidase: BBPC_1832.
* Deamino-NAD+ => Nicotinate D-ribonucleotide. Deamino-NAD+ + H2O <=> AMP + Nicotinate D-ribonucleotide (R03004, EC 3.6.1.22). Catalysed by NAD+ diphosphatase: BBPC_1473.
* Nicotinamide => Nicotinate. Nicotinamide + H2O <=> Nicotinate + Ammonia (R01268, EC 3.5.1.19). Catalysed by nicotinamidase/pyrazinamidase: BBPC_0923.
* NAD+ => Nicotinamide D-ribonucleotide. NAD+ + H2O <=> AMP + Nicotinamide D-ribonucleotide (R00103, EC 3.6.1.22). Catalysed by NAD+ diphosphatase: BBPC_1473.
* Nicotinamide D-ribonucleotide <=> NAD+. ATP + Nicotinamide D-ribonucleotide <=> Diphosphate + NAD+ (R00137, EC 2.7.7.18). Catalysed by nicotinate-nucleotide adenylyltransferase: BBPC_1001.
* NAD+ => NADP+. ATP + NAD+ <=> ADP + NADP+ (R00104, EC 2.7.1.23). Catalysed by NAD+ kinase: BBPC_1026.
* NAD+ => Nicotinamide. NAD+ + Histone N6-acetyl-L-lysine + H2O <=> Nicotinamide + Histone-L-lysine + O-Acetyl-ADP-ribose + H+ (R10633, EC 2.3.1.286). Catalysed by NAD-dependent protein deacetylase/lipoamidase: BBPC_1790, BBPC_1805.
* NAD+ => Nicotinamide. NAD+ + Protein N6-acetyl-L-lysine + H2O <=> Nicotinamide + Protein lysine + O-Acetyl-ADP-ribose + H+ (R10634, EC 2.3.1.286). Catalysed by NAD-dependent protein deacetylase/lipoamidase: BBPC_1790, BBPC_1805.
* NAD+ <=> NADP+. NADPH + NAD+ + H+ <=> NADP+ + NADH + H+ (R13176, EC 7.1.1.1). Catalysed by proton-translocating NAD(P)+ transhydrogenase subunit alpha: BBPC_0824, BBPC_0825; proton-translocating NAD(P)+ transhydrogenase subunit beta: BBPC_0826.
* Nicotinamide D-ribonucleotide => Nicotinate D-ribonucleotide. Nicotinamide D-ribonucleotide + H2O <=> Nicotinate D-ribonucleotide + Ammonia (R02322, EC 3.5.1.42). Catalysed by nicotinamide-nucleotide amidase: BBPC_1201.
* Nicotinamide D-ribonucleotide => Nicotinamide-beta-riboside. Nicotinamide D-ribonucleotide + H2O <=> Nicotinamide-beta-riboside + Orthophosphate (R02323, EC 3.1.3.5). Catalysed by 5'-nucleotidase: BBPC_1832.
